IMP biosynthesis via de novo pathway in Paenibacillus crassostreae

Class: Purine metabolism. Proteins placed by automatic annotation (unreviewed entries).

Sub-pathway: IMP from 5-formamido-1-(5-phospho-D-ribosyl)imidazole-4-carboxamide
Step 1 of 1: IMP cyclohydrolase (EC 3.5.4.10); phosphoribosylaminoimidazolecarboxamide formyltransferase (EC 2.1.2.3). Genes: purH (PNBC_19075, A0A167AZU9)
  IMP + H2O = 5-formamido-1-(5-phospho-D-ribosyl)imidazole-4-carboxamide [RHEA:18445]
  (6R)-10-formyltetrahydrofolate + 5-amino-1-(5-phospho-beta-D-ribosyl)imidazole-4-carboxamide = 5-formamido-1-(5-phospho-D-ribosyl)imidazole-4-carboxamide + (6S)-5,6,7,8-tetrahydrofolate [RHEA:22192]

Sub-pathway: N(1)-(5-phospho-D-ribosyl)glycinamide from 5-phospho-alpha-D-ribose 1-diphosphate
Step 1 of 2: amidophosphoribosyltransferase (EC 2.4.2.14). Genes: purF (PNBC_19060, A0A167AZP4)
  5-phospho-beta-D-ribosylamine + L-glutamate + diphosphate = 5-phospho-alpha-D-ribose 1-diphosphate + L-glutamine + H2O [RHEA:14905]
Step 2 of 2: phosphoribosylamine--glycine ligase (EC 6.3.4.13). Genes: purD (PNBC_19080, A0A162KP54)
  5-phospho-beta-D-ribosylamine + glycine + ATP = N(1)-(5-phospho-beta-D-ribosyl)glycinamide + ADP + phosphate + H(+) [RHEA:17453]

Sub-pathway: N(2)-formyl-N(1)-(5-phospho-D-ribosyl)glycinamide from N(1)-(5-phospho-D-ribosyl)glycinamide (10-formyl THF route)
Step 1 of 1: phosphoribosylglycinamide formyltransferase 1 (EC 2.1.2.2). Genes: purN (PNBC_19070, A0A167AZS2)
  N(1)-(5-phospho-beta-D-ribosyl)glycinamide + (6R)-10-formyltetrahydrofolate = N(2)-formyl-N(1)-(5-phospho-beta-D-ribosyl)glycinamide + (6S)-5,6,7,8-tetrahydrofolate + H(+) [RHEA:15053]

Sub-pathway: N(2)-formyl-N(1)-(5-phospho-D-ribosyl)glycinamide from N(1)-(5-phospho-D-ribosyl)glycinamide (formate route)
Step 1 of 1: phosphoribosylglycinamide formyltransferase 2 (EC 6.3.1.21). Genes: purT (PNBC_10955, A0A162KW41)
  N(1)-(5-phospho-beta-D-ribosyl)glycinamide + formate + ATP = N(2)-formyl-N(1)-(5-phospho-beta-D-ribosyl)glycinamide + ADP + phosphate + H(+) [RHEA:24829]

Sub-pathway: 5-amino-1-(5-phospho-D-ribosyl)imidazole from N(2)-formyl-N(1)-(5-phospho-D-ribosyl)glycinamide
Step 1 of 2: phosphoribosylformylglycinamidine synthase (EC 6.3.5.3). Genes: purS (PNBC_19045, A0A167AZM0), purL (PNBC_19055, A0A167AZN5)
  N(2)-formyl-N(1)-(5-phospho-beta-D-ribosyl)glycinamide + L-glutamine + ATP + H2O = 2-formamido-N(1)-(5-O-phospho-beta-D-ribosyl)acetamidine + L-glutamate + ADP + phosphate + H(+) [RHEA:17129]
Step 1 of 2: phosphoribosylformylglycinamidine synthase (EC 6.3.5.3); glutaminase (EC 3.5.1.2). Genes: purQ (PNBC_19050, A0A162RGN7)
  N(2)-formyl-N(1)-(5-phospho-beta-D-ribosyl)glycinamide + L-glutamine + ATP + H2O = 2-formamido-N(1)-(5-O-phospho-beta-D-ribosyl)acetamidine + L-glutamate + ADP + phosphate + H(+) [RHEA:17129]
  L-glutamine + H2O = L-glutamate + NH4(+) [RHEA:15889]
Step 2 of 2: phosphoribosylformylglycinamidine cyclo-ligase (EC 6.3.3.1). Genes: purM (PNBC_19065, A0A167AZQ2)
  2-formamido-N(1)-(5-O-phospho-beta-D-ribosyl)acetamidine + ATP = 5-amino-1-(5-phospho-beta-D-ribosyl)imidazole + ADP + phosphate + H(+) [RHEA:23032]

Sub-pathway: 5-amino-1-(5-phospho-D-ribosyl)imidazole-4-carboxylate from 5-amino-1-(5-phospho-D-ribosyl)imidazole (N5-CAIR route)
Step 1 of 2: 5-(carboxyamino)imidazole ribonucleotide synthase (EC 6.3.4.18). Genes: purK (PNBC_19030, A0A162RGR6)
  5-amino-1-(5-phospho-beta-D-ribosyl)imidazole + hydrogencarbonate + ATP = 5-carboxyamino-1-(5-phospho-D-ribosyl)imidazole + ADP + phosphate + 2 H(+) [RHEA:19317]
Step 2 of 2: 5-(carboxyamino)imidazole ribonucleotide mutase (EC 5.4.99.18). Genes: purE (PNBC_19025, A0A162KP49)
  5-carboxyamino-1-(5-phospho-D-ribosyl)imidazole + H(+) = 5-amino-1-(5-phospho-D-ribosyl)imidazole-4-carboxylate [RHEA:13193]

Sub-pathway: 5-amino-1-(5-phospho-D-ribosyl)imidazole-4-carboxamide from 5-amino-1-(5-phospho-D-ribosyl)imidazole-4-carboxylate
Step 1 of 2: phosphoribosylaminoimidazolesuccinocarboxamide synthase (EC 6.3.2.6). Genes: purC (PNBC_19040, A0A162KL91)
  5-amino-1-(5-phospho-D-ribosyl)imidazole-4-carboxylate + L-aspartate + ATP = (2S)-2-[5-amino-1-(5-phospho-beta-D-ribosyl)imidazole-4-carboxamido]succinate + ADP + phosphate + 2 H(+) [RHEA:22628]
Step 2 of 2: adenylosuccinate lyase (EC 4.3.2.2). Genes: PNBC_19035 (A0A167AZH7)
  (2S)-2-[5-amino-1-(5-phospho-beta-D-ribosyl)imidazole-4-carboxamido]succinate = 5-amino-1-(5-phospho-beta-D-ribosyl)imidazole-4-carboxamide + fumarate [RHEA:23920]
  N(6)-(1,2-dicarboxyethyl)-AMP = fumarate + AMP [RHEA:16853]

Sub-pathway: formate from 10-formyl-5,6,7,8-tetrahydrofolate
Step 1 of 1: formyltetrahydrofolate deformylase (EC 3.5.1.10). Genes: purU (PNBC_01165, A0A167GKB8)
  (6R)-10-formyltetrahydrofolate + H2O = (6S)-5,6,7,8-tetrahydrofolate + formate + H(+) [RHEA:19833]
